Organism: Anaerobranca gottschalkii DSM 13577. Proteins placed by automatic annotation (unreviewed entries).

Sub-pathway: dimethylallyl diphosphate from (2E)-4-hydroxy-3-methylbutenyl diphosphate
Step 1 of 1: 4-hydroxy-3-methylbut-2-enyl diphosphate reductase (EC 1.17.7.4). Genes: ispH (SAMN03080614_1002144, A0A1H9YDS8)
  isopentenyl diphosphate + 2 oxidized [2Fe-2S]-[ferredoxin] + H2O = (2E)-4-hydroxy-3-methylbut-2-enyl diphosphate + 2 reduced [2Fe-2S]-[ferredoxin] + 2 H(+) [RHEA:24488]
  dimethylallyl diphosphate + 2 oxidized [2Fe-2S]-[ferredoxin] + H2O = (2E)-4-hydroxy-3-methylbut-2-enyl diphosphate + 2 reduced [2Fe-2S]-[ferredoxin] + 2 H(+) [RHEA:24825]

Pathway: dimethylallyl diphosphate biosynthesis (isoprenoid biosynthesis) in Anaerobranca gottschalkii DSM 13577.
